Organism: Chenopodium quinoa
Source: MapMan bin assignment (PLAZA 5.0)

Subgroup 1 (2):
LOC110722697, AUR62010849

Subgroup 2 (2):
LOC110732387, LOC110730329

MapMan bin: Protein homeostasis > ubiquitin-proteasome system > ubiquitin-fold protein deconjugation > ubiquitin deconjugation > UCH deubiquitinase activities
Identifier: 19.2.3.1.3
Parent bin: Protein homeostasis > ubiquitin-proteasome system > ubiquitin-fold protein deconjugation > ubiquitin deconjugation
Child terms with annotated genes: Protein homeostasis > ubiquitin-proteasome system > ubiquitin-fold protein deconjugation > ubiquitin deconjugation > UCH deubiquitinase activities > deubiquitinase (UCH1/2) (2); Protein homeostasis > ubiquitin-proteasome system > ubiquitin-fold protein deconjugation > ubiquitin deconjugation > UCH deubiquitinase activities > deubiquitinase (UCH3) (2)
